Polypeptide chain elongation in Theileria annulata

Class: Protein biosynthesis. Proteins placed by automatic annotation (unreviewed entries).

Other members. Genes: TA18350 (Q4UAY6), TA21450 (Q4UGL7)
